Organism: Carica papaya
Source: MapMan bin assignment (PLAZA 5.0)

TRNA (2):
Cpa.g.sc84.62, Cpa.g.sc66.92

RRNA methylation (1):
Cpa.g.sc117.17

C-to-U editing (57):
Cpa.g.c31488, Cpa.g.c32383.2, Cpa.g.c32761, Cpa.g.c34851.2, Cpa.g.sc0.120, Cpa.g.sc110.18, Cpa.g.sc113.24, Cpa.g.sc1222.1, Cpa.g.sc128.30, Cpa.g.sc13.91, Cpa.g.sc131.58, Cpa.g.sc142.2, Cpa.g.sc150.57, Cpa.g.sc157.51, Cpa.g.sc17.236, Cpa.g.sc19.116, Cpa.g.sc2.208, Cpa.g.sc20.123, Cpa.g.sc211.28, Cpa.g.sc222.12, Cpa.g.sc23.171, Cpa.g.sc23.61, Cpa.g.sc25.126, Cpa.g.sc25.15, Cpa.g.sc25.40,
Cpa.g.sc2869.3, Cpa.g.sc3.101, Cpa.g.sc3.394, Cpa.g.sc3.405, Cpa.g.sc3.62, Cpa.g.sc30.94, Cpa.g.sc33.160, Cpa.g.sc34.202, Cpa.g.sc4.211, Cpa.g.sc42.171, Cpa.g.sc44.22, Cpa.g.sc46.180, Cpa.g.sc48.184, Cpa.g.sc48.69, Cpa.g.sc49.64, Cpa.g.sc5.288, Cpa.g.sc50.153, Cpa.g.sc58.105, Cpa.g.sc6.135, Cpa.g.sc62.17, Cpa.g.sc7.240, Cpa.g.sc7.44, Cpa.g.sc70.78, Cpa.g.sc73.5, Cpa.g.sc75.42,
Cpa.g.sc75.59, Cpa.g.sc8.267, Cpa.g.sc80.121, Cpa.g.sc80.128, Cpa.g.sc81.64, Cpa.g.sc92.21, Cpa.g.sc94.58

A-to-I editing (1):
Cpa.g.sc1.245

MapMan bin: RNA processing > organelle machinery > RNA modification
Identifier: 16.11.3
Parent bin: RNA processing > organelle machinery
Child terms with annotated genes: RNA processing > organelle machinery > RNA modification > tRNA modification (2); RNA processing > organelle machinery > RNA modification > rRNA methylation (1); RNA processing > organelle machinery > RNA modification > C-to-U RNA editing (57); RNA processing > organelle machinery > RNA modification > A-to-I RNA editing (1)
